# Methane metabolism - Ahniella affigens
KEGG pathway xba00680
Organism: Ahniella affigens (Prokaryotes > Bacteria > other Gammaproteobacteria > Ahniella)
Derived from the reference map by orthology, which does not show that the pathway is active here.
Class: Metabolism > Energy metabolism

Methane is metabolized principally by methanotrophs and methanogens in the global carbon cycle. Methanotrophs consume methane as the only source of carbon, while methanogens produce methane as a metabolic byproduct. Methylotrophs, which are microorganisms that can obtain energy for growth by oxidizing one-carbon compounds, such as methanol and methane, are situated between methanotrophs and methanogens. Methanogens can obtain energy for growth by converting a limited number of substrates to methane under anaerobic conditions. Three types of methanogenic pathways are known: CO2 to methane, methanol to methane, and acetate to methane. Methanogens use 2-mercaptoethanesulfonate (CoM; coenzyme M) as the terminal methyl carrier in methanogenesis and have four enzymes for CoM biosynthesis. Coenzyme B-Coenzyme M heterodisulfide reductase (Hdr), requiring for the final reaction steps of methanogenic pathway, is divided into two types: cytoplasmic HdrABC in most methanogens and membrane-bound HdrED in Methanosarcina species. In methanotrophs and methyltrophs methane is oxidized to form formaldehyde, which is at the diverging point for further oxidation to CO2 for energy source and assimilation for biosynthesis. There are three pathways that convert formaldehyde to C2 or C3 compounds: serine pathway, ribulose monophosphate pathway, and xylulose monophosphate pathway. The first two pathways are found in prokaryotes and the third is found in yeast. As a special case of methylotrophs, various amines can be used as carbon sources in trimethylamine metabolism.

[Serine biosynthesis, glycerate-3P => serine (module M00020, partly present)]
1) 3-Phospho-D-glycerate => 3-Phosphonooxypyruvate. 3-Phospho-D-glycerate + NAD+ <=> 3-Phosphonooxypyruvate + NADH + H+ (R01513, EC 1.1.1.95). Catalysed by D-3-phosphoglycerate dehydrogenase / 2-oxoglutarate reductase: C7S18_12595.
2) 3-Phosphonooxypyruvate => O-Phospho-L-serine. O-Phospho-L-serine + 2-Oxoglutarate <=> 3-Phosphonooxypyruvate + L-Glutamate (R04173, EC 2.6.1.52). Catalysed by phosphoserine aminotransferase: C7S18_12600.
3) O-Phospho-L-serine => L-Serine. Reaction R00582. No gene is listed for this step.

[Further reactions]
* Glycine => L-Serine. 5,10-Methylenetetrahydrofolate + Glycine + H2O <=> Tetrahydrofolate + L-Serine (R00945, EC 2.1.2.1). Catalysed by glycine hydroxymethyltransferase: glyA (C7S18_18345).
* 2-Phospho-D-glycerate <=> Phosphoenolpyruvate. 2-Phospho-D-glycerate <=> Phosphoenolpyruvate + H2O (R00658, EC 4.2.1.11). Catalysed by enolase 1/2/3: C7S18_18450.
* Phosphoenolpyruvate => Oxaloacetate. Orthophosphate + Oxaloacetate <=> H2O + Phosphoenolpyruvate + CO2 (R00345, EC 4.1.1.31). Catalysed by phosphoenolpyruvate carboxylase: C7S18_02855.
* Oxaloacetate => (S)-Malate. (S)-Malate + NAD+ <=> Oxaloacetate + NADH + H+ (R00342, EC 1.1.1.37). Catalysed by malate dehydrogenase: C7S18_10655.
* Acetate <=> Acetyl-CoA. ATP + Acetate + CoA <=> AMP + Diphosphate + Acetyl-CoA (R00235, EC 6.2.1.1). Catalysed by acetyl-CoA synthetase: acs (C7S18_20790), acs (C7S18_00860).
* (2R)-3-Sulfolactate => 3-Sulfopyruvate. (2R)-3-Sulfolactate + NAD+ <=> 3-Sulfopyruvate + NADH + H+ (R07136, EC 1.1.1.37). Catalysed by malate dehydrogenase: C7S18_10655.
* Glycerone phosphate <=> D-Fructose 1,6-bisphosphate. D-Fructose 1,6-bisphosphate <=> Glycerone phosphate + D-Glyceraldehyde 3-phosphate (R01068, EC 4.1.2.13). Catalysed by fructose-bisphosphate aldolase, class I: C7S18_14545.
* D-Fructose 1,6-bisphosphate => D-Fructose 6-phosphate. D-Fructose 1,6-bisphosphate + H2O <=> D-Fructose 6-phosphate + Orthophosphate (R00762, EC 3.1.3.11). Catalysed by fructose-1,6-bisphosphatase I: C7S18_17190.
* D-Fructose 6-phosphate => D-Fructose 1,6-bisphosphate. ATP + D-Fructose 6-phosphate <=> ADP + D-Fructose 1,6-bisphosphate (R00756, EC 2.7.1.11). Catalysed by ATP-dependent phosphofructokinase / diphosphate-dependent phosphofructokinase: C7S18_00400.
* L-Serine => 5,10-Methylenetetrahydromethanopterin. L-Serine + 5,6,7,8-Tetrahydromethanopterin <=> 5,10-Methylenetetrahydromethanopterin + Glycine + H2O (R09099, EC 2.1.2.1). Catalysed by glycine hydroxymethyltransferase: glyA.
* 2-Phospho-D-glycerate <=> 3-Phospho-D-glycerate (R01518, EC 5.4.2.12). Catalysed by 2,3-bisphosphoglycerate-independent phosphoglycerate mutase: C7S18_22045.
* Pyruvate => Phosphoenolpyruvate. ATP + Pyruvate + H2O <=> AMP + Phosphoenolpyruvate + Orthophosphate (R00199, EC 2.7.9.2). Catalysed by pyruvate, water dikinase: C7S18_09920.
* S-(Hydroxymethyl)glutathione => S-Formylglutathione. S-(Hydroxymethyl)glutathione + NAD+ <=> S-Formylglutathione + NADH + H+ (R06983, EC 1.1.1.284). Catalysed by S-(hydroxymethyl)glutathione dehydrogenase / alcohol dehydrogenase: C7S18_14150.
* S-Formylglutathione => Formate. S-Formylglutathione + H2O <=> Formate + Glutathione (R00527, EC 3.1.2.12). Catalysed by S-formylglutathione hydrolase: fghA (C7S18_14145).
* Dimethylamine => Methylamine. Dimethylamine + H2O + Electron-transferring flavoprotein <=> Methylamine + Formaldehyde + Reduced electron-transferring flavoprotein (R01588, EC 1.5.8.1). Catalysed by dimethylamine/trimethylamine dehydrogenase: C7S18_14515.
* Trimethylamine => Dimethylamine. Trimethylamine + H2O + Electron-transferring flavoprotein <=> Dimethylamine + Formaldehyde + Reduced electron-transferring flavoprotein (R02511, EC 1.5.8.2). Catalysed by dimethylamine/trimethylamine dehydrogenase: C7S18_14515.

[Compounds on the reference map, across all species]
CO2; Pyruvate; Acetyl-CoA; Acetate; Oxaloacetate; Glycine; Glyoxylate; Formate; L-Serine; Formaldehyde; Phosphoenolpyruvate; L-Tyrosine; D-Fructose 6-phosphate; Tetrahydrofolate; Glycerone phosphate; D-Glyceraldehyde 3-phosphate; Methanol; 5,10-Methylenetetrahydrofolate; (S)-Malate; Hydroxypyruvate; Glycerone; 3-Phospho-D-glycerate; D-Ribulose 5-phosphate; Methylamine; Acetyl phosphate; D-Xylulose 5-phosphate; CO; D-Glycerate; 2-Oxoadipate; D-Fructose 1,6-bisphosphate; Tyramine; Dimethylamine; Trimethylamine; Sulfoacetaldehyde; 2-Phospho-D-glycerate; Methanofuran; Coenzyme F420; Formylmethanofuran; O-Phospho-L-serine; S-Formylglutathione; N-Methyl-L-glutamate; Reduced coenzyme F420; Trimethylamine N-oxide; 5,6,7,8-Tetrahydromethanopterin; 5-Formyl-5,6,7,8-tetrahydromethanopterin; Methane; 3-Phosphonooxypyruvate; Coenzyme M; 2-(Methylthio)ethanesulfonate; 5,10-Methenyltetrahydromethanopterin; L-Malyl-CoA; 5,10-Methylenetetrahydromethanopterin; 5-Methyl-5,6,7,8-tetrahydromethanopterin; Coenzyme B; 5-Amino-6-(1-D-ribitylamino)uracil; Coenzyme M 7-mercaptoheptanoylthreonine-phosphate heterodisulfide; 3-Sulfopyruvate; D-arabino-Hex-3-ulose 6-phosphate; (2R)-O-Phospho-3-sulfolactate; (2R)-3-Sulfolactate; S-(Hydroxymethyl)glutathione; (R)-(Homo)2-citrate; 2-Oxopimelate; 2-Oxosuberate; 7-Oxoheptanoic acid; 7-Mercaptoheptanoic acid; 7-Mercaptoheptanoylthreonine; (-)-threo-Iso(homo)2-citrate; (R)-(Homo)3-citrate; (-)-threo-Iso(homo)3-citrate; 5-Methyl-H4SPT; Tetrahydrosarcinapterin; Coenzyme F420-3; Coenzyme F420-1; Coenzyme F420-0; 7,8-Didemethyl-8-hydroxy-5-deazariboflavin; (2S)-Lactyl-2-diphospho-5'-guanosine; (2S)-2-Phospholactate; cis-(Homo)2-aconitate; cis-(Homo)3-aconitate; gamma-Glutamyltyramine; (5-Formylfuran-3-yl)methyl phosphate; [5-(Aminomethyl)furan-3-yl]methyl phosphate; [5-(Aminomethyl)furan-3-yl]methyl diphosphate; (4-{4-[2-(gamma-L-Glutamylamino)ethyl]phenoxymethyl}furan-2-yl)methanamine; 5-Amino-5-(4-hydroxybenzyl)-6-(D-ribitylimino)-5,6-dihydrouracil; Dehydro coenzyme F420-0; Enolpyruvoyl-2-diphospho-5'-guanosine

[Related pathways]
* Glycolysis / Gluconeogenesis; Pentose phosphate pathway; Glycine, serine and threonine metabolism; Lysine biosynthesis; Glyoxylate and dicarboxylate metabolism; Other carbon fixation pathways; Riboflavin metabolism; Folate biosynthesis; Nitrogen metabolism; Sulfur metabolism
